Pathway: Carbon fixation pathways in prokaryotes - Amycolatopsis rhizosphaerihabitans
KEGG pathway arhi00720
Organism: Amycolatopsis rhizosphaerihabitans (Prokaryotes > Bacteria > Actinomycetota > Amycolatopsis)
The steps and any description are KEGG's general ones. This genome's genes are matched to them by orthology.
Only part of this genome's gene assignments is listed here.
Class: Metabolism > Energy metabolism

[Reactions]
- Succinate <=> Fumarate. Quinone + Succinate <=> Hydroquinone + Fumarate (R02164, EC 1.3.5.1). Catalysed by succinate dehydrogenase flavoprotein subunit: AB5I40_02990, AB5I40_15005, sdhA (AB5I40_22350); succinate dehydrogenase iron-sulfur subunit: AB5I40_02985.
- Acetoacetyl-CoA => Acetyl-CoA. 2 Acetyl-CoA <=> CoA + Acetoacetyl-CoA (R00238, EC 2.3.1.9). Catalysed by acetyl-CoA C-acetyltransferase: AB5I40_33535.
- Pyruvate => Oxaloacetate. ATP + Pyruvate + HCO3- <=> ADP + Orthophosphate + Oxaloacetate (R00344, EC 6.4.1.1). Catalysed by pyruvate carboxylase: AB5I40_17635.
- Succinate => Succinyl-CoA. ATP + Succinate + CoA <=> ADP + Orthophosphate + Succinyl-CoA (R00405, EC 6.2.1.5). Catalysed by succinyl-CoA synthetase alpha subunit: sucD (AB5I40_03065), sucD (AB5I40_22540); succinyl-CoA synthetase beta subunit: sucC (AB5I40_22545).
